Novobiocin biosynthesis - Prevotella denticola
KEGG pathway pdn00401
Organism: Prevotella denticola (Prokaryotes > Bacteria > Bacteroidota > Prevotella)
Projected from a reference pathway through KEGG orthologs, so not all of it need apply to this organism.
Class: Metabolism > Biosynthesis of other secondary metabolites

Reactions
- L-Tyrosine <=> 3-(4-Hydroxyphenyl)pyruvate. L-Tyrosine + 2-Oxoglutarate <=> 3-(4-Hydroxyphenyl)pyruvate + L-Glutamate (R00734, EC 2.6.1.1, 2.6.1.9). Catalysed by aspartate aminotransferase: HMPREF9137_2312, HMPREF9137_1979; histidinol-phosphate aminotransferase: HMPREF9137_2315.
